Starch and sucrose metabolism in unclassified Porphyromonas (metagenomic species pangenome msp_1215)
Subsystem of Gut microbiome atlas model msp_1215, a genome-scale metabolic model of unclassified Porphyromonas (metagenomic species pangenome msp_1215). It holds 16 reactions.
The model file names no subsystems; reactions are grouped by the subsystem or pathway that their identifiers have in BiGG, VMH, KEGG or MetaCyc, so a group may be only a fragment of its pathway.

reaction | equation | compartment | EC | gene rule | PMID
rxn00020: beta-D-Glucoside glucohydrolase | H2O + CELB → 2 beta-D-Glucose | cytosol | 3.2.1.21 | - | -
rxn00222: 1,4-beta-D-Glucan glucohydrolase | H2O + CELB → 2 D-Glucose | cytosol | 3.2.1.74, 3.2.1.21 | - | -
rxn08126: Amylomaltase (maltotriose) | Maltose + Amylotriose ⇌ D-Glucose + Maltotetraose | cytosol | 2.4.1.25 | - | -
rxn08127: Amylomaltase (maltotetraose) | Maltose + Maltotetraose ⇌ D-Glucose + Maltopentaose | cytosol | 2.4.1.25 | - | -
rxn08128: Amylomaltase (maltopentaose) | Maltose + Maltopentaose ⇌ D-Glucose + Maltohexaose | cytosol | 2.4.1.25 | - | -
rxn00553: UDPglucose:D-fructose-6-phosphate 2-alpha-D-glucosyltransferase | UDP-glucose + D-fructose-6-phosphate ⇌ UDP + 6-Phosphosucrose | cytosol | 2.4.1.14 | - | -
rxn00606: alpha,alpha-Trehalose-6-phosphate phosphoglucohydrolase | H2O + Trehalose 6-phosphate → D-Glucose + D-glucose-6-phosphate | cytosol | 3.2.1.122, 3.2.1.93 | - | -
rxn01967: beta-D-Glucose 1-phosphate 1,6-phosphomutase | beta-D-Glucose 1-phosphate ⇌ beta-D-Glucose 6-phosphate | cytosol | 5.4.2.6 | - | -
rxn06094: Dextrin 6-alpha-D-glucanohydrolase | H2O + Starch → D-Glucose + Amylose | cytosol | 3.2.1.33 | - | -
rxn06096: 1,4-alpha-D-Glucan:orthophosphate alpha-D-glucosyltransferase | Phosphate + H+ + Starch ⇌ Glucose-1-phosphate + Amylose | cytosol | 2.4.1.1 | - | -
rxn00695: ATP:alpha-D-glucose-1-phosphate adenyltransferase | ATP + Glucose-1-phosphate ⇌ PPi + ADPglucose | cytosol | 2.7.7.27 | - | -
rxn06403: D-Glucoside glucohydrolase | H2O + D-Glucoside → D-Glucose + ROH | cytosol | 3.2.1.21 | - | -
rxn06097: 1,4-alpha-D-Glucan maltohydrolase | Starch → 4 D-Glucose + Maltose | cytosol | 3.2.1.2 | - | -
rxn00022: alpha-D-Glucoside glucohydrolase | H2O + Maltose → 2 D-Glucose | cytosol | 3.2.1.20 | - | -
rxn01134: Maltose alpha-D-glucosylmutase | Maltose ⇌ TRHL | cytosol | 5.4.99.16 | - | -
rxn06592: Protein-N(pai)-phosphohistidine:sugar N(pai)-phosphotransferase | H+ + Maltose + Protein N-pros-phosphohistidine → maltose-6-phosphate + Protein histidine | cytosol | 2.7.1.69 | - | -